A KEGG organism pathway
Organism: Echinops telfairi (small Madagascar hedgehog) (Eukaryotes > Animals > Mammals > other Eutheria)
The steps and any description are KEGG's general ones. This genome's genes are matched to them by orthology.

[Interactions and regulation (reference wiring, genes placed by orthology)]
  AGT activates AGTR1.
  AGTR1 indirectly activates TGFB2/TGFB3 and TGFB1.
  TGFB1 activates TGFBR2.
  TGFB2/TGFB3 activates TGFBR2.
  TGFBR1 phosphorylates SMAD2/SMAD3.
  SMAD2/SMAD3 activates SMAD4.
  Calcium cation activates PRKCA group (PRKCA, PRKCB, PRKCD, PRKCE, PRKCZ).
  PRKCA group indirectly activates MAPK3/MAPK1, MAPK11 group (MAPK11, MAPK12, MAPK14, MAPK13) and MAPK8/MAPK9/MAPK10 by phosphorylation.
  PRKCA group indirectly activates CYBB/NOX4.
  MAPK11 group indirectly activates JUN and RELA/NFKB1.
  MAPK11 group indirectly activates SMAD2/SMAD3 by phosphorylation.
  JUN induces expression of TGFB1, AGER, VEGFA group (VEGFA, VEGFB, VEGFC, VEGFD), 101641002 [CCL2]/101662141 [CCL2], SERPINE1, SELE, VCAM1, ICAM1, MMP2, IL1A/IL1B, IL6/123522712 [IL6], CXCL8, TNF, F3, EDN1 and THBD.
  RELA/NFKB1 induces expression of AGER, VEGFA group, 101641002 [CCL2]/101662141 [CCL2], SERPINE1, SELE, VCAM1, ICAM1, MMP2, IL1A/IL1B, IL6/123522712 [IL6], CXCL8, TNF, F3, EDN1 and THBD.
  MAPK3/MAPK1 indirectly activates JUN and RELA/NFKB1.
  MAPK3/MAPK1 indirectly activates SMAD2/SMAD3 by phosphorylation.
  MAPK8/MAPK9/MAPK10 indirectly activates JUN and RELA/NFKB1.
  [Protein]-N(epsilon)-(carboxymethyl)lysine/[Protein]-N(epsilon)-(carboxyethyl)lysine/[Protein]-pyrraline activates AGER.
  AGER activates CYBB/NOX4 and DIAPH1.
  AGER indirectly activates PLCD1 group (PLCD1, PLCD3, PLCD4, PLCB1, PLCB3, PLCB4, PLCG1, PLCG2, PLCE1, 101650582 [PLCB]) and PIK3CD group (PIK3CD, PIK3CA, PIK3CB, PIK3R1, PIK3R2, 101657368 [PIK3R1_2_3]).
  AGER activates JAK2 by phosphorylation.
  PLCD1 group activates Diacylglycerol and D-myo-Inositol 1,4,5-trisphosphate.
  Diacylglycerol activates PRKCA group.
  DIAPH1 indirectly activates RAC1/CDC42/101644037 [CDC42].
  RAC1/CDC42/101644037 [CDC42] indirectly activates MAPK8/MAPK9/MAPK10 and MAPK11 group.
  PIK3CD group indirectly activates AKT2/AKT1/AKT3 and CASP3.
  AKT2/AKT1/AKT3 indirectly activates RELA/NFKB1.
  JAK2 activates STAT3, STAT1/STAT3 and 101661325 [STAT5A]/101661010 [STAT5B] by phosphorylation.
  STAT3 induces expression of PIM1 and NFATC1.
  PIM1 indirectly activates NFATC1.
  101661325 [STAT5A]/101661010 [STAT5B] induces expression of CCND1.
  STAT1/STAT3 induces expression of COL1A1/COL1A2.
  HRAS group (HRAS, KRAS, NRAS, 101649328 [NRAS]) indirectly activates MAPK3/MAPK1 and MAPK11 group.
  N-Acylsphingosine indirectly activates MAPK8/MAPK9/MAPK10 and MAPK11 group.
  MAPK11 group indirectly activates FOXO1 and BAX.
  MAPK11 group indirectly inhibits BCL2.
  BAX indirectly activates CASP3.
  BCL2 indirectly activates CASP3.
  MAPK8/MAPK9/MAPK10 indirectly activates FOXO1 and BAX.
  MAPK8/MAPK9/MAPK10 indirectly inhibits BCL2.
  NOS3 indirectly activates MAPK11 group and MAPK8/MAPK9/MAPK10.
  AGER indirectly activates PRKCB.
  PRKCB indirectly activates MAPK8/MAPK9/MAPK10.
  MAPK8/MAPK9/MAPK10 indirectly activates EGR1.

[Genes]
  PIK3CD (101640675): phosphatidylinositol 4,5-bisphosphate 3-kinase catalytic subunit delta isoform [K00922; EC 2.7.1.153]
  PIK3CA (101641853): phosphatidylinositol 4,5-bisphosphate 3-kinase catalytic subunit alpha isoform [K00922; EC 2.7.1.153]
  PIK3CB (101654217): phosphatidylinositol 4,5-bisphosphate 3-kinase catalytic subunit beta isoform [K00922; EC 2.7.1.153]
  PLCG1 (101651012): 1-phosphatidylinositol 4,5-bisphosphate phosphodiesterase gamma-1 [K01116; EC 3.1.4.11]
  MMP2 (101655753): 72 kDa type IV collagenase [K01398; EC 3.4.24.24]
  CDK4 (101654378): cyclin-dependent kinase 4 [K02089; EC 2.7.11.22]
  BAX (101646711): apoptosis regulator BAX [K02159]
  BCL2 (101659722): apoptosis regulator Bcl-2 [K02161]
  CASP3 (101643856): caspase-3 isoform X1 [K02187; EC 3.4.22.56]
  NFKB1 (101662652): nuclear factor NF-kappa-B p105 subunit isoform X1 [K02580]
  PIK3R1 (101655654): phosphatidylinositol 3-kinase regulatory subunit alpha isoform X1 [K02649]
  101657368: phosphoinositide-3-kinase regulatory subunit alpha/beta/delta [K02649]
  PIK3R2 (101659995): phosphatidylinositol 3-kinase regulatory subunit beta [K02649]
  PRKCA (101638289): protein kinase C alpha type [K02677; EC 2.7.11.13]
  HRAS (101663997): GTPase HRas isoform X1 [K02833]
  TNF (101654642): tumor necrosis factor [K03156]
  F3 (101651130): tissue factor [K03901]
  THBD (101658762): thrombomodulin [K03907]
  SERPINE1 (101651774): plasminogen activator inhibitor 1 [K03982]
  AGTR1 (101646805): type-1 angiotensin II receptor [K04166]
  MAPK3 (101648971): mitogen-activated protein kinase 3 [K04371; EC 2.7.11.24]
  MAPK1 (101661786): mitogen-activated protein kinase 1 [K04371; EC 2.7.11.24]
  IL1A (101638698): interleukin-1 alpha [K04383]
  TGFBR2 (101660774): TGF-beta receptor type-2 [K04388; EC 2.7.11.30]
  RAC1 (101644576): ras-related C3 botulinum toxin substrate 1 [K04392]
  101644037: cell division control protein 42 homolog [K04393]
  CDC42 (101647533): cell division control protein 42 homolog [K04393]
  MAPK8 (101645489): mitogen-activated protein kinase 8 isoform X1 [K04440; EC 2.7.11.24]
  MAPK9 (101653598): mitogen-activated protein kinase 9 isoform X1 [K04440; EC 2.7.11.24]
  MAPK10 (101654493): mitogen-activated protein kinase 10 isoform X1 [K04440; EC 2.7.11.24]
  MAPK11 (101653430): mitogen-activated protein kinase 11 [K04441; EC 2.7.11.24]
  MAPK12 (101653940): mitogen-activated protein kinase 12 isoform X1 [K04441; EC 2.7.11.24]
  MAPK14 (101656204): mitogen-activated protein kinase 14 isoform X1 [K04441; EC 2.7.11.24]
  MAPK13 (101657745): mitogen-activated protein kinase 13 [K04441; EC 2.7.11.24]
  NFATC1 (101641174): nuclear factor of activated T-cells, cytoplasmic 1 isoform X1 [K04446]
  JAK2 (101659376): tyrosine-protein kinase JAK2 isoform X1 [K04447; EC 2.7.10.2]
  JUN (101656959): transcription factor AP-1 [K04448]
  AKT2 (101643102): RAC-beta serine/threonine-protein kinase [K04456; EC 2.7.11.1]
  AKT1 (101649881): RAC-alpha serine/threonine-protein kinase [K04456; EC 2.7.11.1]
  AKT3 (101655315): RAC-gamma serine/threonine-protein kinase isoform X1 [K04456; EC 2.7.11.1]
  SMAD2 (101642964): mothers against decapentaplegic homolog 2 isoform X1 [K04500]
  SMAD4 (101648760): mothers against decapentaplegic homolog 4 [K04501]
  CCND1 (101657154): G1/S-specific cyclin-D1 [K04503]
  IL1B (101639333): interleukin-1 beta [K04519]
  TGFBR1 (101652427): TGF-beta receptor type-1 [K04674; EC 2.7.11.30]
  STAT3 (101656698): signal transducer and activator of transcription 3 isoform X2 [K04692]
  PIM1 (101659023): serine/threonine-protein kinase pim-1 [K04702; EC 2.7.11.1]
  RELA (101663870): transcription factor p65 [K04735]
  IL6 (101644240): interleukin-6 [K05405]
  123522712: interleukin 6 [K05405]
  VEGFA (101655464): vascular endothelial growth factor A [K05448]
  VEGFC (101649959): vascular endothelial growth factor C [K05449]
  VEGFD (101664676): vascular endothelial growth factor D isoform X1 [K05449]
  FN1 (101653760): fibronectin [K05717]
  DIAPH1 (101651608): protein diaphanous homolog 1 [K05740]
  PLCD1 (101643603): 1-phosphatidylinositol 4,5-bisphosphate phosphodiesterase delta-1 [K05857; EC 3.1.4.11]
  PLCD3 (101648979): 1-phosphatidylinositol 4,5-bisphosphate phosphodiesterase delta-3 [K05857; EC 3.1.4.11]
  PLCD4 (101660344): 1-phosphatidylinositol 4,5-bisphosphate phosphodiesterase delta-4 [K05857; EC 3.1.4.11]
  PLCB1 (101647679): 1-phosphatidylinositol 4,5-bisphosphate phosphodiesterase beta-1 [K05858; EC 3.1.4.11]
  101650582: 1-phosphatidylinositol 4,5-bisphosphate phosphodiesterase beta-2 [K05858; EC 3.1.4.11]
  PLCB3 (101651304): 1-phosphatidylinositol 4,5-bisphosphate phosphodiesterase beta-3 isoform X1 [K05858; EC 3.1.4.11]
  PLCB4 (101656854): 1-phosphatidylinositol 4,5-bisphosphate phosphodiesterase beta-4 isoform X3 [K05858; EC 3.1.4.11]
  PLCG2 (101644253): 1-phosphatidylinositol 4,5-bisphosphate phosphodiesterase gamma-2 [K05859; EC 3.1.4.11]
  PLCE1 (101659910): 1-phosphatidylinositol 4,5-bisphosphate phosphodiesterase epsilon-1 [K05860; EC 3.1.4.11]
  PRKCD (101650810): protein kinase C delta type [K06068; EC 2.7.11.13]
  COL1A1 (101647433): collagen alpha-1(I) chain isoform X1 [K06236]
  COL1A2 (101647520): collagen alpha-2(I) chain [K06236]
  COL4A1 (101640794): collagen alpha-1(IV) chain [K06237]
  COL4A2 (101641415): collagen alpha-2(IV) chain [K06237]
  COL4A4 (101643909): collagen alpha-4(IV) chain [K06237]
  COL4A3 (101644236): collagen alpha-3(IV) chain [K06237]
  COL4A6 (101652633): collagen alpha-6(IV) chain isoform X1 [K06237]
  COL4A5 (101653376): collagen alpha-5(IV) chain isoform X3 [K06237]
  ICAM1 (101651441): intercellular adhesion molecule 1 [K06490]
  SELE (101647112): E-selectin [K06494]
  VCAM1 (101651428): vascular cell adhesion protein 1 [K06527]
  CDKN1B (101641071): cyclin-dependent kinase inhibitor 1B [K06624]
  FOXO1 (101661221): forkhead box protein O1 [K07201]
  KRAS (101639926): GTPase KRas isoform X3 [K07827]
  101649328: GTPase NRas-like [K07828]
  NRAS (101653520): GTPase NRas [K07828]
  EGR1 (101639897): early growth response protein 1 [K09203]
  AGT (101653271): angiotensinogen [K09821]
  CXCL8 (101664548): interleukin-8 [K10030]
  STAT1 (101650838): signal transducer and activator of transcription 1-alpha/beta [K11220]
  101661325: signal transducer and activator of transcription 5A [K11223]
  101661010: signal transducer and activator of transcription 5B [K11224]
  NOS3 (101644765): nitric oxide synthase, endothelial [K13242; EC 1.14.13.39]
  TGFB1 (101650988): transforming growth factor beta-1 proprotein [K13375]
  TGFB2 (101639819): transforming growth factor beta-2 proprotein isoform X2 [K13376]
  TGFB3 (101642513): transforming growth factor beta-3 proprotein [K13377]
  101641002: C-C motif chemokine 2 [K14624]
  101662141: C-C motif chemokine 2 [K14624]
  EDN1 (101649218): endothelin-1 [K16366]
  VEGFB (101650383): vascular endothelial growth factor B [K16858]
  PRKCE (101645703): protein kinase C epsilon type isoform X1 [K18050; EC 2.7.11.13]
  PRKCZ (101661315): protein kinase C zeta type [K18952; EC 2.7.11.13]
  PRKCB (101657103): protein kinase C beta type [K19662; EC 2.7.11.13]
  COL3A1 (101645714): collagen alpha-1(III) chain isoform X1 [K19720]
  AGER (101646399): advanced glycosylation end product-specific receptor [K19722]
  CYBB (101640739): cytochrome b-245 heavy chain [K21421; EC 1.-.-.-]
  NOX4 (101663531): NADPH oxidase 4 [K21423; EC 1.6.3.-]
  SMAD3 (105979476): mothers against decapentaplegic homolog 3 [K23605]

The pathway described above: AGE-RAGE signaling pathway in diabetic complications - Echinops telfairi (small Madagascar hedgehog)
KEGG pathway etf04933
Class: Human Diseases > Endocrine and metabolic disease
